Pathway: JAK-STAT signaling pathway - Capricornis sumatraensis (Sumatran serow)
KEGG pathway csum04630
Organism: Capricornis sumatraensis (Sumatran serow) (Eukaryotes > Animals > Mammals > Artiodactyla)
Derived from the reference map by orthology, which does not show that the pathway is active here.
Class: Environmental Information Processing > Signal transduction

The Janus kinase/signal transducers and activators of transcription (JAK/STAT) pathway is one of a handful of pleiotropic cascades used to transduce a multitude of signals for development and homeostasis in animals, from humans to flies. In mammals, the JAK/STAT pathway is the principal signaling mechanism for a wide array of cytokines and growth factors. Following the binding of cytokines to their cognate receptor, STATs are activated by members of the JAK family of tyrosine kinases. Once activated, they dimerize and translocate to the nucleus and modulate the expression of target genes. In addition to the activation of STATs, JAKs mediate the recruitment of other molecules such as the MAP kinases, PI3 kinase etc. These molecules process downstream signals via the Ras-Raf-MAP kinase and PI3 kinase pathways which results in the activation of additional transcription factors.

Interactions and regulation (reference wiring, genes placed by orthology):
* IL2 group (IL2, IL4, IL7, IL9, IL15, IL21) activates the complex of IL2RA group (IL2RA, IL2RB, IL2RG, IL4R, IL7R, IL9R, IL15RA, IL21R, CRLF2) + JAK1/JAK3.
* The complex of IL2RA group + JAK1/JAK3 activates STAT1 group (STAT1, STAT3, STAT5B, STAT6, 138084286 [STAT5A]) by phosphorylation.
* STAT1 group changes state to STAT1 group.
* STAT1 group induces expression of CISH, SOCS1 group (SOCS1, SOCS2, SOCS3, SOCS4, SOCS5, SOCS7, SOCS6), BCL2, BCL2L1/138075465 [BCL2L1], MCL1, PIM1, MYC, CCND1/CCND2/CCND3, CDKN1A and GFAP.
* CISH inhibits STAT1 group, STAT5B/138084286 [STAT5A], STAT1/STAT3/STAT6, STAT3, STAT3/STAT4, STAT3/STAT5B/138084286 [STAT5A], STAT1/STAT2 and STAT1/STAT3.
* STAT3 changes state to STAT3.
* STAT3 induces expression of CISH, SOCS1 group, BCL2, BCL2L1/138075465 [BCL2L1], MCL1, PIM1, MYC, CCND1/CCND2/CCND3, CDKN1A and GFAP.
* SOCS1 group inhibits JAK1/JAK3, JAK2, the complex of JAK1/JAK2 + TYK2, the complex of JAK1/JAK3 + TYK2, the complex of JAK2 + TYK2, the complex of JAK1 + TYK2 and JAK1/JAK2.
* JAK1/JAK3 activates PTPN11/138090257 [PTPN11] and PIK3CB group (PIK3CB, PIK3CA, PIK3CD, PIK3R3, PIK3R2, PIK3R1) by phosphorylation.
* PIK3CB group indirectly activates AKT3/AKT1/AKT2.
* AKT3/AKT1/AKT2 indirectly activates MTOR.
* The complex of JAK1/JAK3 + TYK2 activates PTPN11/138090257 [PTPN11] and PIK3CB group by phosphorylation.
* The complex of JAK1/JAK2 + TYK2 activates PTPN11/138090257 [PTPN11] and PIK3CB group by phosphorylation.
* JAK2 activates PTPN11/138090257 [PTPN11] and PIK3CB group by phosphorylation.
* The complex of JAK1 + TYK2 activates PTPN11/138090257 [PTPN11] and PIK3CB group by phosphorylation.
* The complex of JAK2 + TYK2 activates PTPN11/138090257 [PTPN11] and PIK3CB group by phosphorylation.
* JAK1/JAK2 activates PTPN11/138090257 [PTPN11] and PIK3CB group by phosphorylation.
* STAT1/STAT3/STAT6 changes state to STAT1/STAT3/STAT6.
* STAT1/STAT3/STAT6 induces expression of CISH, SOCS1 group, BCL2, BCL2L1/138075465 [BCL2L1], MCL1, PIM1, MYC, CCND1/CCND2/CCND3, CDKN1A and GFAP.
* STAT5B/138084286 [STAT5A] changes state to STAT5B/138084286 [STAT5A].
* STAT5B/138084286 [STAT5A] induces expression of CISH, SOCS1 group, BCL2, BCL2L1/138075465 [BCL2L1], MCL1, PIM1, MYC, CCND1/CCND2/CCND3, CDKN1A and GFAP.
* STAT1/STAT2 changes state to STAT1/STAT2.
* STAT1/STAT2 induces expression of CISH, SOCS1 group, BCL2, BCL2L1/138075465 [BCL2L1], MCL1, PIM1, MYC, CCND1/CCND2/CCND3, CDKN1A and GFAP.
* STAT3/STAT5B/138084286 [STAT5A] changes state to STAT3/STAT5B/138084286 [STAT5A].
* STAT3/STAT5B/138084286 [STAT5A] induces expression of CISH, SOCS1 group, BCL2, BCL2L1/138075465 [BCL2L1], MCL1, PIM1, MYC, CCND1/CCND2/CCND3, CDKN1A and GFAP.
* STAT3/STAT4 changes state to STAT3/STAT4.
* STAT3/STAT4 induces expression of CISH, SOCS1 group, BCL2, BCL2L1/138075465 [BCL2L1], MCL1, PIM1, MYC, CCND1/CCND2/CCND3, CDKN1A and GFAP.
* STAT1/STAT3 changes state to STAT1/STAT3.
* STAT1/STAT3 induces expression of CISH, SOCS1 group, BCL2, BCL2L1/138075465 [BCL2L1], MCL1, PIM1, MYC, CCND1/CCND2/CCND3, CDKN1A and GFAP.
* STAT1/STAT3 changes state to STAT1/STAT3.
* STAT1/STAT3 induces expression of CISH, SOCS1 group, BCL2, BCL2L1/138075465 [BCL2L1], MCL1, PIM1, MYC, CCND1/CCND2/CCND3, CDKN1A and GFAP.
* PTPN2 inhibits JAK1/JAK3, JAK2, the complex of JAK1/JAK2 + TYK2, the complex of JAK1/JAK3 + TYK2, the complex of JAK2 + TYK2, the complex of JAK1 + TYK2 and JAK1/JAK2 by dephosphorylation.
* PTPN6 inhibits JAK1/JAK3, JAK2, the complex of JAK1/JAK2 + TYK2, the complex of JAK1/JAK3 + TYK2, the complex of JAK2 + TYK2, the complex of JAK1 + TYK2 and JAK1/JAK2 by dephosphorylation.
* STAM2/STAM activates JAK1/JAK3, JAK2, the complex of JAK1/JAK2 + TYK2, the complex of JAK1/JAK3 + TYK2, the complex of JAK2 + TYK2, the complex of JAK1 + TYK2 and JAK1/JAK2.
* IL3/IL5/CSF2 activates the complex of JAK2 + IL5RA/CSF2RA/CSF2RB.
* The complex of JAK2 + IL5RA/CSF2RA/CSF2RB activates STAT5B/138084286 [STAT5A] by phosphorylation.
* IL6 group (IL6, IL11, IL13, IL27, OSM, LIF, CNTF, CTF1, CLCF1) activates the complex of JAK1/JAK2 + IL4R group (IL4R, IL6R, IL6ST, IL11RA, IL13RA1, IL13RA2, IL31RA, OSMR, CNTFR) + TYK2.
* The complex of JAK1/JAK2 + IL4R group + TYK2 activates STAT1/STAT3/STAT6 by phosphorylation.
* IL10 group (IL10, IL19, IL22, IL20, IL24, IL26) activates the complex of IL10RA group (IL10RA, IL10RB, IL20RA, IL20RB, IL22RA1, IL22RA2) + JAK1/JAK3 + TYK2.
* The complex of IL10RA group + JAK1/JAK3 + TYK2 activates STAT3 by phosphorylation.
* PTPN2 inhibits STAT1 group, STAT5B/138084286 [STAT5A], STAT1/STAT3/STAT6, STAT3, STAT3/STAT4, STAT3/STAT5B/138084286 [STAT5A], STAT1/STAT2 and STAT1/STAT3 by dephosphorylation.
* PIAS1 group (PIAS1, PIAS2, PIAS3, PIAS4) inhibits STAT1 group, STAT5B/138084286 [STAT5A], STAT1/STAT3/STAT6, STAT3, STAT3/STAT4, STAT3/STAT5B/138084286 [STAT5A], STAT1/STAT2 and STAT1/STAT3.
* IL12A/IL12B/IL23A activates the complex of JAK2 + IL12RB1/IL12RB2/IL23R + TYK2.
* The complex of JAK2 + IL12RB1/IL12RB2/IL23R + TYK2 activates STAT3/STAT4 by phosphorylation.
* EPO group (EPO, GH1, THPO, CSF3, LEP, 138097992 [PRL], 138098081 [PRL]) activates the complex of JAK2 + EPOR group (EPOR, GHR, PRLR, MPL, CSF3R, LEPR).
* The complex of JAK2 + EPOR group activates STAT3/STAT5B/138084286 [STAT5A] by phosphorylation.
* IFNE group (IFNE, IFNK, 138080686 [IFNA], 138080888 [IFNA], 138080958 [IFNA], 138080975 [IFNA], 138080980 [IFNA], 138081400 [IFNB], 138080877 [IFNW], 138080883 [IFNW], 138080923 [IFNW], 138080926 [IFNW]) activates the complex of JAK1 + IFNAR1 group (IFNAR1, IFNAR2, IFNLR1, IL10RB) + TYK2.
* The complex of JAK1 + IFNAR1 group + TYK2 activates STAT1/STAT2 by phosphorylation.
* CREBBP/EP300 activates STAT1 group, STAT5B/138084286 [STAT5A], STAT1/STAT3/STAT6, STAT3, STAT3/STAT4, STAT3/STAT5B/138084286 [STAT5A], STAT1/STAT2 and STAT1/STAT3.
* FHL1 ubiquitinates STAT1 group, STAT5B/138084286 [STAT5A], STAT1/STAT3/STAT6, STAT3, STAT3/STAT4, STAT3/STAT5B/138084286 [STAT5A], STAT1/STAT2 and STAT1/STAT3.
* IFNG activates the complex of JAK1/JAK2 + IFNGR1/IFNGR2.
* The complex of JAK1/JAK2 + IFNGR1/IFNGR2 activates STAT1/STAT3 by phosphorylation.
* PDGFA/PDGFB activates the complex of JAK1/JAK2 + EGFR/PDGFRA/PDGFRB.
* The complex of JAK1/JAK2 + EGFR/PDGFRA/PDGFRB activates STAT1/STAT3 by phosphorylation.
* IRF9 binds STAT1/STAT2.
* The complex of GRB2 + PTPN11/138090257 [PTPN11] activates SOS2/SOS1.
* SOS2/SOS1 activates HRAS.
* HRAS activates RAF1.

Genes:
* PIK3CB (138077632): phosphatidylinositol-4,5-bisphosphate 3-kinase catalytic subunit alpha/beta/delta [K00922; EC 2.7.1.153]
* PIK3CA (138078664): phosphatidylinositol-4,5-bisphosphate 3-kinase catalytic subunit alpha/beta/delta [K00922; EC 2.7.1.153]
* PIK3CD (138090579): phosphatidylinositol-4,5-bisphosphate 3-kinase catalytic subunit alpha/beta/delta [K00922; EC 2.7.1.153]
* BCL2 (138097671): apoptosis regulator Bcl-2 [K02161]
* MCL1 (138072882): myeloid leukemia cell differntiation protein MCL-1 [K02539]
* PIK3R3 (138072990): phosphoinositide-3-kinase regulatory subunit alpha/beta/delta [K02649]
* PIK3R2 (138085299): phosphoinositide-3-kinase regulatory subunit alpha/beta/delta [K02649]
* PIK3R1 (138094606): phosphoinositide-3-kinase regulatory subunit alpha/beta/delta [K02649]
* HRAS (138083238): GTPase HRas [K02833]
* SOS2 (138072822): son of sevenless [K03099]
* SOS1 (138073149): son of sevenless [K03099]
* PDGFA (138076081): platelet-derived growth factor subunit A [K04359]
* EGFR (138087135): epidermal growth factor receptor [K04361; EC 2.7.10.1]
* PDGFRA (138082240): platelet-derived growth factor receptor alpha [K04363; EC 2.7.10.1]
* GRB2 (138083143): growth factor receptor-bound protein 2 [K04364]
* RAF1 (138087579): RAF proto-oncogene serine/threonine-protein kinase [K04366; EC 2.7.11.1]
* MYC (138088435): Myc proto-oncogene protein [K04377]
* JAK2 (138080867): Janus kinase 2 [K04447; EC 2.7.10.2]
* AKT3 (138090166): RAC serine/threonine-protein kinase [K04456; EC 2.7.11.1]
* AKT1 (138095368): RAC serine/threonine-protein kinase [K04456; EC 2.7.11.1]
* AKT2 (138095815): RAC serine/threonine-protein kinase [K04456; EC 2.7.11.1]
* CREBBP (138076099): E1A/CREB-binding protein [K04498; EC 2.3.1.48]
* EP300 (138077895): E1A/CREB-binding protein [K04498; EC 2.3.1.48]
* CCND1 (138082879): G1/S-specific cyclin-D1 [K04503]
* 138075465: Bcl-2-like 1 (apoptosis regulator Bcl-X) [K04570]
* BCL2L1 (138091252): Bcl-2-like 1 (apoptosis regulator Bcl-X) [K04570]
* IFNG (138078463): interferon gamma [K04687]
* STAT3 (138082881): signal transducer and activator of transcription 3 [K04692]
* IRF9 (138071036): interferon regulatory factor 9 [K04693]
* SOCS1 (138077134): suppressor of cytokine signaling 1 [K04694]
* SOCS2 (138078263): suppressor of cytokine signaling 2 [K04695]
* SOCS3 (138083272): suppressor of cytokine signaling 3 [K04696]
* SOCS4 (138073864): suppressor of cytokine signaling 4 [K04697]
* SOCS5 (138079726): suppressor of cytokine signaling 5 [K04698]
* SOCS7 (138084458): suppressor of cytokine signaling 6/7 [K04699]
* SOCS6 (138097655): suppressor of cytokine signaling 6/7 [K04699]
* CISH (138087394): cytokine inducible SH2-containing protein [K04701]
* PIM1 (138069400): proto-oncogene serine/threonine-protein kinase Pim-1 [K04702; EC 2.7.11.1]
* STAM2 (138075709): signal transducing adaptor molecule [K04705]
* STAM (138091402): signal transducing adaptor molecule [K04705]
* PIAS1 (138073208): E3 SUMO-protein ligase PIAS1 [K04706; EC 2.3.2.-]
* IL3 (138085127): interleukin 3 [K04736]
* CSF2RB (138077703): cytokine receptor common subunit beta [K04738]
* IL6R (138071960): interleukin 6 receptor [K05055]
* IL11RA (138081030): interleukin 11 receptor alpha [K05056]
* OSMR (138094388): oncostatin M receptor [K05057]
* CNTFR (138081129): ciliary neurotrophic factor receptor [K05059]
* IL6ST (138094337): interleukin 6 signal transducer [K05060]
* CSF3R (138072767): granulocyte colony-stimulating factor receptor [K05061]
* LEPR (138072853): leptin receptor [K05062]
* IL12RB1 (138086116): interleukin 12 receptor beta-1 [K05063]
* IL12RB2 (138073986): interleukin 12 receptor beta-2 [K05064]
* IL23R (138074100): interleukin 23 receptor [K05065]
* CSF2RA (138070813): granulocyte-macrophage colony-stimulating factor receptor alpha [K05066]
* IL5RA (138087776): interleukin 5 receptor alpha [K05067]
* IL2RA (138091766): interleukin 2 receptor alpha [K05068]
* IL2RB (138078489): interleukin 2 receptor beta [K05069]
* IL2RG (138071343): interleukin 2 receptor gamma [K05070]
* IL4R (138075296): interleukin 4 receptor [K05071]
* IL7R (138094697): interleukin 7 receptor [K05072]
* IL9R (138076222): interleukin 9 receptor [K05073]
* IL15RA (138091626): interleukin 15 receptor alpha [K05074]
* IL21R (138077116): interleukin 21 receptor [K05075]
* IL13RA1 (138070788): interleukin 13 receptor alpha-1 [K05076]
* IL13RA2 (138071517): interleukin 13 receptor alpha-2 [K05077]
* CRLF2 (138071989): thymic stromal-derived lymphopoietin receptor [K05078]
* EPOR (138086118): erythropoietin receptor [K05079]
* GHR (138094405): growth hormone receptor [K05080]
* PRLR (138094496): prolactin receptor [K05081]
* MPL (138074216): thrombopoietin receptor [K05082]
* PDGFRB (138085317): platelet-derived growth factor receptor beta [K05089; EC 2.7.10.1]
* IFNAR1 (138090357): interferon receptor 1 [K05130]
* IFNAR2 (138088819): interferon receptor 2 [K05131]
* IFNGR1 (138089707): interferon gamma receptor 1 [K05132]
* IFNGR2 (138075675): interferon gamma receptor 2 [K05133]
* IL10RA (138092784): interleukin 10 receptor alpha [K05134]
* IL10RB (138088854): interleukin 10 receptor beta [K05135]
* IL20RA (138089755): interleukin 20 receptor alpha [K05136]
* IL20RB (138091685): interleukin 20 receptor beta [K05137]
* IL22RA1 (138077232): interleukin 22 receptor alpha 1 [K05138]
* IL22RA2 (138089917): interleukin 22 receptor alpha 2 [K05139]
* IFNLR1 (138077105): interferon lambda receptor 1 [K05140]
* IL6 (138080389): interleukin 6 [K05405]
* IL12A (138085123): interleukin 12A [K05406]
* 138080686: interferon alpha-2-like [K05414]
* 138080888: interferon alpha-2-like [K05414]
* 138080958: interferon alpha-H [K05414]
* 138080975: interferon alpha-1-like [K05414]
* 138080980: interferon alpha-B-like [K05414]
* 138081400: interferon beta-2-like [K05415]
* IL11 (138097157): interleukin 11 [K05417]
* OSM (138093904): oncostatin-M [K05418]
* LIF (138093580): leukemia inhibitory factor [K05419]
* CNTF (138093297): ciliary neurotrophic factor [K05420]
* CLCF1 (138084094): cardiotrophin-like cytokine factor 1 [K05421]
* CTF1 (138077198): cardiotrophin 1 [K05422]
* CSF3 (138084626): granulocyte colony-stimulating factor [K05423]
* LEP (138080255): leptin [K05424]
* IL12B (138086135): interleukin 12B [K05425]
* IL23A (138077621): interleukin 23 subunit alpha [K05426]
* CSF2 (138086524): granulocyte-macrophage colony-stimulating factor [K05427]
* IL5 (138086571): interleukin 5 [K05428]
* IL2 (138093855): interleukin 2 [K05429]
* IL4 (138086101): interleukin 4 [K05430]
* IL7 (138088645): interleukin 7 [K05431]
* IL9 (138085216): interleukin 9 [K05432]
* IL15 (138094006): interleukin 15 [K05433]
* IL21 (138094144): interleukin 21 [K05434]
* IL13 (138086465): interleukin 13 [K05435]
* EPO (138076508): erythropoietin [K05437]
* GH1 (138082805): growth hormone [K05438]
* 138097992: chorionic somatomammotropin hormone-like [K05439]
* 138098081: placental prolactin-related protein 4-like [K05439]
* 138080877: interferon omega-1-like [K05440]
* 138080883: interferon omega-1-like [K05440]
* 138080923: interferon omega-1-like [K05440]
* 138080926: interferon omega-1-like [K05440]
* IFNK (138080675): interferon kappa [K05441]
* IFNE (138080648): interferon epsilon [K05442]
* IL10 (138090706): interleukin 10 [K05443]
* IL19 (138090696): interleukin 19 [K05444]
* IL22 (138079288): interleukin 22 [K05445]
* IL26 (138077599): interleukin 26 [K05446]
* GFAP (138084274): glial fibrillary acidic protein [K05640]
* PTPN6 (138077864): tyrosine-protein phosphatase non-receptor type 6 [K05697; EC 3.1.3.48]
* CDKN1A (138098057): cyclin-dependent kinase inhibitor 1A [K06625]
* THPO (138078154): thrombopoietin [K06854]
* MTOR (138090571): serine/threonine-protein kinase mTOR [K07203; EC 2.7.11.1]
* 138090257: tyrosine-protein phosphatase non-receptor type 11 [K07293; EC 3.1.3.48]
* PTPN11 (138093939): tyrosine-protein phosphatase non-receptor type 11 [K07293; EC 3.1.3.48]
* CCND2 (138077929): G1/S-specific cyclin-D2 [K10151]
* CCND3 (138069743): G1/S-specific cyclin-D3 [K10152]
* JAK1 (138072824): Janus kinase 1 [K11217; EC 2.7.10.2]
* JAK3 (138085561): Janus kinase 3 [K11218; EC 2.7.10.2]
* TYK2 (138086430): non-receptor tyrosine-protein kinase TYK2 [K11219; EC 2.7.10.2]
* STAT1 (138075586): signal transducer and activator of transcription 1 [K11220]
* STAT2 (138077620): signal transducer and activator of transcription 2 [K11221]
* STAT4 (138075344): signal transducer and activator of transcription 4 [K11222]
* 138084286: signal transducer and activator of transcription 5A [K11223]
* STAT5B (138083757): signal transducer and activator of transcription 5B [K11224]
* STAT6 (138077638): signal transducer and activator of transcription 6 [K11225]
* FHL1 (138070781): four and a half LIM domains protein 1 [K14365]
* PIAS2 (138097686): E3 SUMO-protein ligase PIAS2 [K16063; EC 2.3.2.-]
* PIAS3 (138074558): E3 SUMO-protein ligase PIAS3 [K16064; EC 2.3.2.-]
* PIAS4 (138085780): E3 SUMO-protein ligase PIAS4 [K16065; EC 2.3.2.27]
* PDGFB (138078402): platelet-derived growth factor subunit B [K17386]
* PTPN2 (138097433): tyrosine-protein phosphatase non-receptor type 2 [K18026; EC 3.1.3.48]
* IL27 (138076157): interleukin 27 subunit alpha [K22629]
* IL31RA (138094559): interleukin 31 receptor subunit alpha [K22630]
* IL20 (138090806): interleukin 20 [K22667]
* IL24 (138090698): interleukin 24 [K22668]
